KDO(2)-lipid A biosynthesis in Guyparkeria halophila

Class: Glycolipid biosynthesis. Proteins placed by automatic annotation (unreviewed entries).

Other members. Genes: acpP (GM160_03430, A0A6I6D3U0)
